Organism: Trochodendron aralioides
Source: MapMan bin assignment (PLAZA 5.0)

Genes assigned to this bin (3):
- TAR371G1022
- TAR622G0291
- TAR629G0240

MapMan bin: Protein homeostasis > protein quality control > ER Quality Control (ERQC) machinery > calnexin/calreticulin chaperone system > CNX-CRT cycle > lectin chaperone (CNX)
Identifier: 19.1.1.1.1.1
Parent bin: Protein homeostasis > protein quality control > ER Quality Control (ERQC) machinery > calnexin/calreticulin chaperone system > CNX-CRT cycle
